A KEGG organism pathway
Organism: Flavobacterium dauae (Prokaryotes > Bacteria > Bacteroidota > Flavobacterium)
Derived from the reference map by orthology, which does not show that the pathway is active here.

[Reaction sequence 1]
Step 1: L-Methionine => S-Adenosyl-L-methionine. Orthophosphate + Diphosphate + S-Adenosyl-L-methionine <=> ATP + L-Methionine + H2O (R00177, EC 2.5.1.6). Catalysed by S-adenosylmethionine synthetase: metK (NU10_05435).
Step 2: S-Adenosyl-L-methionine => S-Adenosyl-L-homocysteine. S-Adenosyl-L-methionine + DNA cytosine <=> S-Adenosyl-L-homocysteine + 5-Methylcytosine in DNA (R04858, EC 2.1.1.37). Catalysed by DNA (cytosine-5)-methyltransferase 1: NU10_01080, NU10_02300, dcm (NU10_02875), dcm (NU10_10990).
Step 3: S-Adenosyl-L-homocysteine => L-Homocysteine. S-Adenosyl-L-homocysteine + H2O <=> Adenosine + L-Homocysteine (R00192, EC 3.13.2.1). Catalysed by adenosylhomocysteinase: ahcY (NU10_01705).
Step 4: L-Serine + L-Homocysteine => L-Cystathionine. L-Serine + L-Homocysteine <=> L-Cystathionine + H2O (R01290, EC 4.2.1.22). Catalysed by cystathionine beta-synthase: NU10_04905, NU10_12275.

[Reaction sequence 2 (genes listed for only part of it)]
Step 1: Tetrahydrofolate <=> 5,10-Methylenetetrahydrofolate. 5,10-Methylenetetrahydrofolate + Glycine + H2O <=> Tetrahydrofolate + L-Serine (R00945, EC 2.1.2.1). Catalysed by glycine hydroxymethyltransferase: glyA (NU10_06190).
Step 2: 5,10-Methylenetetrahydrofolate <=> 5,10-Methenyltetrahydrofolate. 5,10-Methylenetetrahydrofolate + NADP+ <=> 5,10-Methenyltetrahydrofolate + NADPH (R01220, EC 1.5.1.5). Catalysed by methylenetetrahydrofolate dehydrogenase (NADP+) / methenyltetrahydrofolate cyclohydrolase: NU10_09205.
Step 3: 5,10-Methenyltetrahydrofolate <=> 10-Formyltetrahydrofolate. 5,10-Methenyltetrahydrofolate + H2O <=> 10-Formyltetrahydrofolate + H+ (R01655, EC 3.5.4.9). Catalysed by methylenetetrahydrofolate dehydrogenase (NADP+) / methenyltetrahydrofolate cyclohydrolase: NU10_09205.
Step 4: 10-Formyltetrahydrofolate <=> Tetrahydrofolate. Reaction R00943. No gene is listed for this step.

[Further reactions]
* 5-Methyltetrahydrofolate <=> Tetrahydrofolate. 5-Methyltetrahydrofolate + L-Homocysteine <=> Tetrahydrofolate + L-Methionine (R00946, EC 2.1.1.13). Catalysed by 5-methyltetrahydrofolate--homocysteine methyltransferase: metH (NU10_10210).
* Tetrahydrofolate <=> 5,10-Methylenetetrahydrofolate. [Protein]-S8-aminomethyldihydrolipoyllysine + Tetrahydrofolate <=> Dihydrolipoylprotein + 5,10-Methylenetetrahydrofolate + Ammonia (R04125, EC 2.1.2.10). Catalysed by glycine cleavage system T protein (aminomethyltransferase): gcvT (NU10_08185).
* 5,10-Methylenetetrahydrofolate <=> Dihydrofolate. dUMP + 5,10-Methylenetetrahydrofolate <=> Dihydrofolate + dTMP (R02101, EC 2.1.1.45). Catalysed by thymidylate synthase: NU10_09375.
* Dihydrofolate <=> Tetrahydrofolate. Tetrahydrofolate + NAD+ <=> Dihydrofolate + NADH + H+ (R00936, EC 1.5.1.3). Catalysed by dihydrofolate reductase: NU10_09370.
* Dihydrofolate <=> Tetrahydrofolate. Tetrahydrofolate + NADP+ <=> Dihydrofolate + NADPH + H+ (R00939, EC 1.5.1.3). Catalysed by dihydrofolate reductase: NU10_09370.
* 5,10-Methylenetetrahydrofolate => 5-Methyltetrahydrofolate. 5-Methyltetrahydrofolate + NAD+ <=> 5,10-Methylenetetrahydrofolate + NADH + H+ (R07168, EC 1.5.1.54). Catalysed by methylenetetrahydrofolate reductase (NADH): metF (NU10_10215).
* 5,10-Methenyltetrahydrofolate => Folinic acid. Folinic acid <=> 5,10-Methenyltetrahydrofolate + H2O (R02300, EC 2.1.2.10). Catalysed by glycine cleavage system T protein (aminomethyltransferase): gcvT.
* Folinic acid => 5,10-Methenyltetrahydrofolate. ATP + Folinic acid + H+ <=> ADP + Orthophosphate + 5,10-Methenyltetrahydrofolate (R02301, EC 6.3.3.2). Catalysed by 5-formyltetrahydrofolate cyclo-ligase: NU10_01060.
* 5,10-Methenyltetrahydrofolate => Tetrahydrofolate. 5'-Phosphoribosylglycinamide + 5,10-Methenyltetrahydrofolate + H2O <=> 5'-Phosphoribosyl-N-formylglycinamide + Tetrahydrofolate (R04326, EC 2.1.2.2). Catalysed by phosphoribosylglycinamide formyltransferase 1: NU10_01450.
* 10-Formyltetrahydrofolate <=> Tetrahydrofolate. 10-Formyltetrahydrofolate + 5'-Phosphoribosylglycinamide <=> Tetrahydrofolate + 5'-Phosphoribosyl-N-formylglycinamide (R04325, EC 2.1.2.2). Catalysed by phosphoribosylglycinamide formyltransferase 1: NU10_01450.
* 10-Formyltetrahydrofolate <=> Tetrahydrofolate. 10-Formyltetrahydrofolate + 1-(5'-Phosphoribosyl)-5-amino-4-imidazolecarboxamide <=> Tetrahydrofolate + 1-(5'-Phosphoribosyl)-5-formamido-4-imidazolecarboxamide (R04560, EC 2.1.2.3). Catalysed by phosphoribosylaminoimidazolecarboxamide formyltransferase / IMP cyclohydrolase: purH (NU10_08800).
* Folate => Tetrahydrofolate. Tetrahydrofolate + 2 NAD+ <=> Folate + 2 NADH + 2 H+ (R00937, EC 1.5.1.3). Catalysed by dihydrofolate reductase: NU10_09370.
* Folate => Tetrahydrofolate. Tetrahydrofolate + 2 NADP+ <=> Folate + 2 NADPH + 2 H+ (R00940, EC 1.5.1.3). Catalysed by dihydrofolate reductase: NU10_09370.
* Folate <=> Dihydrofolate. Dihydrofolate + NAD+ <=> Folate + NADH + H+ (R02235, EC 1.5.1.3). Catalysed by dihydrofolate reductase: NU10_09370.
* Folate <=> Dihydrofolate. Dihydrofolate + NADP+ <=> Folate + NADPH + H+ (R02236, EC 1.5.1.3). Catalysed by dihydrofolate reductase: NU10_09370.

[Other genes on the map]
* gcvP (NU10_12005): aminomethyl-transferring glycine dehydrogenase [K00281; EC 1.4.4.2]
* lpdA (NU10_04670): dihydrolipoyl dehydrogenase [K00382; EC 1.8.1.4]
* lpdA (NU10_06510): dihydrolipoyl dehydrogenase [K00382; EC 1.8.1.4]
* gcvH (NU10_09450): glycine cleavage system protein GcvH [K02437]

The pathway described above: One carbon pool by folate - Flavobacterium dauae
KEGG pathway fda00670
Class: Metabolism > Metabolism of cofactors and vitamins

[Modules complete in this genome]
* Methionine degradation (M00035)
* Glycine cleavage system (M00621)
